RNA polymerase - Sphingobium xenophagum
KEGG pathway shyd03020
Organism: Sphingobium xenophagum (Prokaryotes > Bacteria > Alphaproteobacteria > Sphingobium)
Projected from a reference pathway through KEGG orthologs, so not all of it need apply to this organism.
Class: Genetic Information Processing > Transcription

Genes
- rpoB (CJD35_01820): DNA-directed RNA polymerase subunit beta [K03043; EC 2.7.7.6]
- rpoC (CJD35_01825): DNA-directed RNA polymerase subunit beta' [K03046; EC 2.7.7.6]
- CJD35_06785: DNA-directed RNA polymerase subunit alpha [K03040; EC 2.7.7.6]
- CJD35_08095: DNA-directed RNA polymerase subunit omega [K03060; EC 2.7.7.6]
